A KEGG organism pathway
Organism: Candidatus Nitrospira neomarina (Prokaryotes > Bacteria > Nitrospirota > Nitrospira)
Projected from a reference pathway through KEGG orthologs, so not all of it need apply to this organism.
Only part of this genome's gene assignments is listed here.

Reactions
- Phosphoenolpyruvate <=> 3-Phosphonopyruvate (R00661, EC 5.4.2.9). Catalysed by phosphoenolpyruvate phosphomutase: aepX (PQG83_01550).
- 2-Aminoethylphosphonate => Phosphonoacetaldehyde. 2-Aminoethylphosphonate + Pyruvate <=> Phosphonoacetaldehyde + L-Alanine (R04152, EC 2.6.1.37). Catalysed by 2-aminoethylphosphonate-pyruvate transaminase: PQG83_19585.

Name of this pathway: Phosphonate and phosphinate metabolism - Candidatus Nitrospira neomarina
KEGG pathway nneo00440
Class: Metabolism > Metabolism of other amino acids
